A KEGG organism pathway
Organism: Callithrix jacchus (white-tufted-ear marmoset) (Eukaryotes > Animals > Mammals > Primates)
Genes are placed on KEGG's reference pathway by orthology. The organism may not use every step.

Genes:
- EIF2S1 (100399114): eukaryotic translation initiation factor 2 subunit 1 [K03237]
- EIF2S2 (100402100): eukaryotic translation initiation factor 2 subunit 2 isoform X3 [K03238]
- 103795283: eukaryotic translation initiation factor 2 subunit 2-like [K03238]
- EIF2B1 (100385004): translation initiation factor eIF-2B subunit alpha [K03239]
- EIF2B5 (100389722): translation initiation factor eIF-2B subunit epsilon [K03240]
- 100392613: translation initiation factor eIF-2B subunit gamma [K03241]
- EIF2B3 (100394507): translation initiation factor eIF-2B subunit gamma [K03241]
- EIF2S3 (100386997): translation initiation factor 2 subunit 3 [K03242]
- 100387460: translation initiation factor 2 subunit 3 [K03242]
- EIF2B4 (100412065): translation initiation factor eIF-2B subunit delta [K03680]
- EIF2B2 (100387159): translation initiation factor eIF-2B subunit beta [K03754]
- HSPA9 (100406895): stress-70 protein, mitochondrial isoform X1 [K04043]
- 100414401: LOW QUALITY PROTEIN: 60 kDa heat shock protein, mitochondrial [K04077; EC 5.6.1.7]
- HSPD1 (103787195): 60 kDa heat shock protein, mitochondrial [K04077; EC 5.6.1.7]
- 100392924: heat shock protein HSP 90-beta-like [K04079]
- 100403265: LOW QUALITY PROTEIN: heat shock protein HSP 90-beta-like [K04079]
- HSP90AB1 (100409130): heat shock protein HSP 90-beta [K04079]
- 100409403: LOW QUALITY PROTEIN: heat shock protein HSP 90-beta-like [K04079]
- HSP90AA1 (100411012): heat shock protein HSP 90-alpha [K04079]
- ATF4 (100392193): cyclic AMP-dependent transcription factor ATF-4 [K04374]
- DDIT3 (100385367): DNA damage-inducible transcript 3 protein isoform X3 [K04452]
- 103794361: DNA damage-inducible transcript 3 protein [K04452]
- TNFRSF10A (100395977): tumor necrosis factor receptor superfamily member 10A isoform X1 [K04722]
- 100397065: LOW QUALITY PROTEIN: uncharacterized protein LOC100397065 [K04722]
- TNFRSF10B (100397442): tumor necrosis factor receptor superfamily member 10B isoform X2 [K04722]
- 100391612: serine/threonine-protein phosphatase PP1-gamma catalytic subunit-like [K06269; EC 3.1.3.16]
- PPP1CB (100394435): serine/threonine-protein phosphatase PP1-beta catalytic subunit isoform X1 [K06269; EC 3.1.3.16]
- PPP1CA (100396453): serine/threonine-protein phosphatase PP1-alpha catalytic subunit [K06269; EC 3.1.3.16]
- PPP1CC (100402258): serine/threonine-protein phosphatase PP1-gamma catalytic subunit [K06269; EC 3.1.3.16]
- 100410496: serine/threonine-protein phosphatase PP1-gamma catalytic subunit-like [K06269; EC 3.1.3.16]
- MTOR (100406608): serine/threonine-protein kinase mTOR [K07203; EC 2.7.11.1]
- RPTOR (100413313): regulatory-associated protein of mTOR isoform X1 [K07204]
- CHAC2 (100399137): glutathione-specific gamma-glutamylcyclotransferase 2 isoform X1 [K07232; EC 4.3.2.7]
- CHAC1 (100407826): glutathione-specific gamma-glutamylcyclotransferase 1 [K07232; EC 4.3.2.7]
- MLST8 (100388495): target of rapamycin complex subunit LST8 [K08266]
- DDIT4 (100397684): DNA damage-inducible transcript 4 protein [K08270]
- GABARAPL2 (100393860): gamma-aminobutyric acid receptor-associated protein-like 2 [K08341]
- GABARAPL1 (100399942): gamma-aminobutyric acid receptor-associated protein-like 1 [K08341]
- GABARAP (100404267): gamma-aminobutyric acid receptor-associated protein [K08341]
- 100410093: gamma-aminobutyric acid receptor-associated protein-like [K08341]
- 100411187: gamma-aminobutyric acid receptor-associated protein-like [K08341]
- LONP1 (100408135): lon protease homolog, mitochondrial isoform X1 [K08675; EC 3.4.21.53]
- EIF2AK3 (100394186): eukaryotic translation initiation factor 2-alpha kinase 3 isoform X1 [K08860; EC 2.7.11.1]
- ATF3 (100410420): cyclic AMP-dependent transcription factor ATF-3 [K09032]
- ATF5 (100387465): cyclic AMP-dependent transcription factor ATF-5 [K09044]
- HSPA5 (100389117): endoplasmic reticulum chaperone BiP [K09490; EC 5.6.1.10]
- PMAIP1 (100404690): phorbol-12-myristate-13-acetate-induced protein 1 [K10131]
- BBC3 (100387604): LOW QUALITY PROTEIN: bcl-2-binding component 3 [K10132]
- TELO2 (100386338): telomere length regulation protein TEL2 homolog isoform X2 [K11137]
- PPP1R15A (100405468): protein phosphatase 1 regulatory subunit 15A [K14019]
- AKT1S1 (100385926): proline-rich AKT1 substrate 1 [K16184]
- EIF2AK1 (100402296): eukaryotic translation initiation factor 2-alpha kinase 1 isoform X2 [K16194; EC 2.7.11.1]
- EIF2AK2 (100399251): interferon-induced, double-stranded RNA-activated protein kinase isoform X1 [K16195; EC 2.7.11.1]
- EIF2AK4 (100392095): eIF-2-alpha kinase GCN2 isoform X1 [K16196; EC 2.7.11.1]
- PPP1R15B (100400726): protein phosphatase 1 regulatory subunit 15B [K17558]
- TRIB3 (100410188): tribbles homolog 3 isoform X1 [K19518]
- GRB10 (100402854): growth factor receptor-bound protein 10 isoform X1 [K20064]
- DEPTOR (100396252): DEP domain-containing mTOR-interacting protein [K20402]
- TTI1 (100388906): TELO2-interacting protein 1 homolog isoform X1 [K20403]
- FGF21 (100389889): fibroblast growth factor 21 [K22429]
- CHCHD2 (100415675): coiled-coil-helix-coiled-coil-helix domain-containing protein 2 isoform X2 [K22758]
- 118147701: coiled-coil-helix-coiled-coil-helix domain-containing protein 2-like [K22758]
- 128929794: coiled-coil-helix-coiled-coil-helix domain-containing protein 2-like [K22758]
- 100387895: coiled-coil-helix-coiled-coil-helix domain-containing protein 10 [K22759]
- CHCHD10 (100391224): coiled-coil-helix-coiled-coil-helix domain-containing protein 10 [K22759]
- OMA1 (100396197): metalloendopeptidase OMA1, mitochondrial isoform X2 [K23010; EC 3.4.24.-]

The pathway described above: Integrated stress response (ISR) signaling pathway - Callithrix jacchus (white-tufted-ear marmoset)
KEGG pathway cjc04156
Class: Cellular Processes > Cell growth and death
